Organism: Capitella teleta. Proteins placed by automatic annotation (unreviewed entries).

Sub-pathway: L-leucine from 3-methyl-2-oxobutanoate
Step 2 of 4: 3-isopropylmalate dehydratase (EC 4.2.1.33). Genes: CapteG91181 (R7TWZ4)
  (2R,3S)-3-isopropylmalate = (2S)-2-isopropylmalate [RHEA:32287]

Pathway: L-leucine biosynthesis (amino-acid biosynthesis) in Capitella teleta.
